nonaprenyl diphosphate biosynthesis II

Organism: Citrullus lanatus subsp. vulgaris cv. Charleston Gray
Source: WatermelonCyc enzyme list, placed on PMN pathways by enzyme name (computationally predicted pathway/genome database)

Reaction steps:
1. geranylgeranyl diphosphate + 5 3-methylbut-3-en-1-yl diphosphate => all-trans-nonaprenyl diphosphate + 5 diphosphate (EC 2.5.1.85; RXN-11486)
   enzyme: geranylgeranyl-diphosphate all-trans-nonaprenyl diphosphate synthase, encoded by CLCG07G010380

Genes (1): CLCG07G010380

Identifier: PWY-6520
Synonyms: solanesyl diphosphate biosynthesis; solanesyl pyrophosphate biosynthesis
Pathway class: Polyprenyl Biosynthesis
Linked pathways: (2E,6E)-farnesyl diphosphate -> trans, trans-farnesyl diphosphate biosynthesis
Evidence in the reference record: computational

Summary (from the reference record of this pathway):
Isoprenoids are among the most diverse and widely distributed natural compounds. They include both essential products (sterols, quinones, prenylated proteins, chlorophylls) and secondary metabolites (plant terpenoids and hormones) [PMID 15024605]. In this pathway all-trans-geranyl-geranyl diphosphate and multiple units of isopentenyl diphosphate (IPP) undergo a series of polymerizations to form a polyisoprenoid chain of nine units, known as all-trans-nonaprenyl diphosphate or solanesyl diphosphate. In most organisms, the enzyme that adds the isoprenyl units to form all-trans-nonaprenyl diphosphate prefers geranyl diphosphate, as described in nonaprenyl diphosphate biosynthesis I. However, the enzymes found in Arabidopsis thaliana were shown to prefer all-trans-geranyl-geranyl diphosphate [PMID 12437513]. Additional isoprenoid units are added to a maximal length that is determined by the specific synthase. Most organisms generate polyprenyl chains of predominantly one length. Once completed, the polyprenyl chain is incorporated into other molecules, such as quinones. However, the enzyme that attaches the polyprenyl chain to the quinone precursor molecule does not have a preference towards a particular length. Thus, the length of the polyprenyl chain in the mature quinone molecule is determined by the predominant polyprenyl diphosphate synthase enzyme of the organism. Quinones with nine isoprenyl units in the side chains are very common. They are the predominant form of plastoquinones, found in green plants and cyanobacteria, and are the major quinones in some large Gram-negative and Gram-positive genera, including the Pseudomonads and the Streptococci. Nine-isoprenyl quinones are also found in many animals, including the rat. Arabidopsis thaliana col possesses two alleles of solanesyl diphosphate synthases - SPS2 supplies the precursor of the plastoquinone side-chain, while SPS1 contributes to the biosynthesis of the ubiquinone side-chain [PMID 15784989]. A third view of the pathway (PWY-5805-ARA) shows FPP as the starting compound and explicitly depicts the intermediate compounds.
